Nucleotides and nucleic acids in Micromonospora purpureochromogenes DSM 43821
Subsystem of EMBL GEMs Micromonospora purpureochromogenes DSM 43821, a genome-scale metabolic model of Micromonospora purpureochromogenes DSM 43821. It holds 4 reactions and 1 gene.
The model file names no subsystems; reactions are grouped by the subsystem or pathway that their identifiers have in BiGG, VMH, KEGG or MetaCyc, so a group may be only a fragment of its pathway.

reaction | equation | compartment | EC | gene rule | PMID
3NUCLE1: 3  nucleotidase  3  AMP | H2O + 3'-AMP -> Adenosine + Phosphate | cytosol | 3.1.3.6 | WP_088962115.1 | -
3NUCLE2: 3  nucleotidase  3  UMP | H2O + 3'-UMP -> Phosphate + Uridine | cytosol | 3.1.3.6 | WP_088962115.1 | -
3NUCLE3: 3  nucleotidase  3  cMP | H2O + 3'-cmp -> Cytidine + Phosphate | cytosol | 3.1.3.6 | WP_088962115.1 | -
3NUCLE4: 3  nucleotidase  guanosine 3  phosphate | H2O + 3'-GMP -> Guanosine + Phosphate | cytosol | 3.1.3.6 | WP_088962115.1 | -